Organism: Medicago truncatula
Source: PlantRegMap (part 2 of 2)
Method: promoter scan with the factor's binding motif, no further support

Genes with the motif in their promoter, continued:
Medtr4g033285, Medtr4g033475, Medtr4g033480, Medtr4g035550, Medtr4g035820, Medtr4g035835, Medtr4g035885, Medtr4g036525, Medtr4g036785, Medtr4g036980, Medtr4g037380, Medtr4g037420, Medtr4g037580, Medtr4g038340, Medtr4g039320, Medtr4g039330, Medtr4g039930, Medtr4g043730, Medtr4g045603, Medtr4g045720, Medtr4g046100, Medtr4g048000, Medtr4g048240, Medtr4g048250, Medtr4g049620,
Medtr4g050250, Medtr4g051270, Medtr4g051470, Medtr4g051695, Medtr4g052070, Medtr4g052240, Medtr4g054580, Medtr4g054900, Medtr4g055060, Medtr4g056220, Medtr4g056980, Medtr4g057785, Medtr4g058025, Medtr4g058540, Medtr4g058715, Medtr4g058720, Medtr4g059510, Medtr4g059850, Medtr4g060700, Medtr4g061390, Medtr4g061700, Medtr4g061800, Medtr4g061860, Medtr4g062070, Medtr4g062130,
Medtr4g062550, Medtr4g063150, Medtr4g063285, Medtr4g063440, Medtr4g063680, Medtr4g064730, Medtr4g065810, Medtr4g066180, Medtr4g066590, Medtr4g067180, Medtr4g067210, Medtr4g068270, Medtr4g068750, Medtr4g068950, Medtr4g069240, Medtr4g070200, Medtr4g070490, Medtr4g070500, Medtr4g070930, Medtr4g071000, Medtr4g071010, Medtr4g071330, Medtr4g071890, Medtr4g072070, Medtr4g072410,
Medtr4g073020, Medtr4g073510, Medtr4g074300, Medtr4g074470, Medtr4g074870, Medtr4g074890, Medtr4g075175, Medtr4g075200, Medtr4g075450, Medtr4g076050, Medtr4g076180, Medtr4g076440, Medtr4g076640, Medtr4g077190, Medtr4g077470, Medtr4g077640, Medtr4g077760, Medtr4g077880, Medtr4g078330, Medtr4g078690, Medtr4g078820, Medtr4g078895, Medtr4g079510, Medtr4g079980, Medtr4g080245,
Medtr4g080610, Medtr4g080807, Medtr4g081600, Medtr4g081730, Medtr4g082140, Medtr4g082160, Medtr4g082300, Medtr4g083660, Medtr4g084070, Medtr4g084080, Medtr4g084940, Medtr4g085550, Medtr4g086230, Medtr4g086760, Medtr4g087100, Medtr4g087270, Medtr4g087360, Medtr4g087680, Medtr4g087830, Medtr4g087935, Medtr4g088125, Medtr4g088135, Medtr4g088160, Medtr4g088170, Medtr4g088190,
Medtr4g088440, Medtr4g088545, Medtr4g088765, Medtr4g089060, Medtr4g090600, Medtr4g090940, Medtr4g090990, Medtr4g091680, Medtr4g092570, Medtr4g093040, Medtr4g093240, Medtr4g093740, Medtr4g093800, Medtr4g094010, Medtr4g094248, Medtr4g094272, Medtr4g094438, Medtr4g094562, Medtr4g094718, Medtr4g094825, Medtr4g094860, Medtr4g094992, Medtr4g095450, Medtr4g096760, Medtr4g097240,
Medtr4g097480, Medtr4g097690, Medtr4g097730, Medtr4g097800, Medtr4g098610, Medtr4g099160, Medtr4g099330, Medtr4g100630, Medtr4g101170, Medtr4g101420, Medtr4g101630, Medtr4g101870, Medtr4g101940, Medtr4g101970, Medtr4g102360, Medtr4g103530, Medtr4g103565, Medtr4g103580, Medtr4g104840, Medtr4g105330, Medtr4g105590, Medtr4g106410, Medtr4g106730, Medtr4g106880, Medtr4g107110,
Medtr4g107390, Medtr4g107440, Medtr4g107790, Medtr4g107900, Medtr4g107920, Medtr4g108010, Medtr4g108030, Medtr4g108040, Medtr4g108310, Medtr4g108710, Medtr4g109280, Medtr4g112570, Medtr4g112580, Medtr4g112810, Medtr4g113330, Medtr4g113860, Medtr4g114030, Medtr4g114720, Medtr4g114810, Medtr4g115070, Medtr4g115090, Medtr4g115210, Medtr4g115610, Medtr4g116410, Medtr4g116530,
Medtr4g117030, Medtr4g117610, Medtr4g117620, Medtr4g117750, Medtr4g117960, Medtr4g118480, Medtr4g118630, Medtr4g119060, Medtr4g119428, Medtr4g119510, Medtr4g119630, Medtr4g120200, Medtr4g120220, Medtr4g120840, Medtr4g121040, Medtr4g121060, Medtr4g121470, Medtr4g121540, Medtr4g122000, Medtr4g122690, Medtr4g124420, Medtr4g125320, Medtr4g125570, Medtr4g125960, Medtr4g126160,
Medtr4g126310, Medtr4g127610, Medtr4g127780, Medtr4g128490, Medtr4g129230, Medtr4g130350, Medtr4g130650, Medtr4g131000, Medtr4g131220, Medtr4g131800, Medtr4g131870, Medtr4g131990, Medtr4g132140, Medtr4g132310, Medtr4g132963, Medtr4g133120, Medtr4g133300, Medtr4g133540, Medtr4g133550, Medtr4g133620, Medtr4g134480, Medtr4g134730, Medtr4g415340, Medtr4g461090, Medtr4g485560,
Medtr5g005050, Medtr5g005320, Medtr5g005645, Medtr5g006100, Medtr5g006640, Medtr5g006750, Medtr5g006890, Medtr5g006940, Medtr5g006960, Medtr5g007330, Medtr5g007570, Medtr5g007610, Medtr5g007980, Medtr5g008670, Medtr5g009000, Medtr5g010090, Medtr5g010130, Medtr5g010540, Medtr5g010630, Medtr5g010730, Medtr5g011170, Medtr5g011200, Medtr5g011490, Medtr5g012000, Medtr5g012860,
Medtr5g012880, Medtr5g013650, Medtr5g013660, Medtr5g014550, Medtr5g014780, Medtr5g015710, Medtr5g016330, Medtr5g016530, Medtr5g017110, Medtr5g018300, Medtr5g018790, Medtr5g019105, Medtr5g019640, Medtr5g019860, Medtr5g019870, Medtr5g019930, Medtr5g020580, Medtr5g020680, Medtr5g020840, Medtr5g022220, Medtr5g022340, Medtr5g022460, Medtr5g022760, Medtr5g023160, Medtr5g024590,
Medtr5g025310, Medtr5g025810, Medtr5g025875, Medtr5g027050, Medtr5g028010, Medtr5g029090, Medtr5g029690, Medtr5g029850, Medtr5g030180, Medtr5g030530, Medtr5g032360, Medtr5g032510, Medtr5g032930, Medtr5g033140, Medtr5g033390, Medtr5g034100, Medtr5g034230, Medtr5g034270, Medtr5g034920, Medtr5g036330, Medtr5g036990, Medtr5g037070, Medtr5g037170, Medtr5g037180, Medtr5g037335,
Medtr5g037400, Medtr5g037520, Medtr5g038110, Medtr5g038890, Medtr5g039360, Medtr5g039560, Medtr5g039750, Medtr5g040570, Medtr5g040870, Medtr5g040980, Medtr5g041220, Medtr5g041305, Medtr5g042260, Medtr5g042545, Medtr5g042620, Medtr5g042750, Medtr5g043160, Medtr5g043430, Medtr5g043705, Medtr5g043720, Medtr5g043750, Medtr5g043900, Medtr5g044230, Medtr5g044330, Medtr5g044580,
Medtr5g044610, Medtr5g044660, Medtr5g044720, Medtr5g045020, Medtr5g045200, Medtr5g045350, Medtr5g045700, Medtr5g045720, Medtr5g046730, Medtr5g046930, Medtr5g047620, Medtr5g047720, Medtr5g048280, Medtr5g048600, Medtr5g048800, Medtr5g049520, Medtr5g049650, Medtr5g052150, Medtr5g053460, Medtr5g053480, Medtr5g053700, Medtr5g053880, Medtr5g054680, Medtr5g055450, Medtr5g055480,
Medtr5g055710, Medtr5g055825, Medtr5g055880, Medtr5g057633, Medtr5g058370, Medtr5g059390, Medtr5g060460, Medtr5g060470, Medtr5g060630, Medtr5g063750, Medtr5g063995, Medtr5g064195, Medtr5g064330, Medtr5g065315, Medtr5g066170, Medtr5g066410, Medtr5g066420, Medtr5g066993, Medtr5g067140, Medtr5g067295, Medtr5g067630, Medtr5g068870, Medtr5g069070, Medtr5g069360, Medtr5g069430,
Medtr5g069760, Medtr5g070590, Medtr5g070595, Medtr5g071380, Medtr5g072040, Medtr5g072735, Medtr5g073780, Medtr5g074380, Medtr5g074640, Medtr5g075170, Medtr5g075240, Medtr5g077340, Medtr5g077800, Medtr5g077960, Medtr5g078100, Medtr5g078110, Medtr5g078400, Medtr5g078620, Medtr5g079150, Medtr5g079560, Medtr5g080020, Medtr5g080320, Medtr5g080545, Medtr5g081030, Medtr5g081820,
Medtr5g082520, Medtr5g082610, Medtr5g082760, Medtr5g082930, Medtr5g083050, Medtr5g083370, Medtr5g084475, Medtr5g084490, Medtr5g085270, Medtr5g085360, Medtr5g085370, Medtr5g085580, Medtr5g086310, Medtr5g087630, Medtr5g087635, Medtr5g088215, Medtr5g088310, Medtr5g088530, Medtr5g088570, Medtr5g088930, Medtr5g089765, Medtr5g089835, Medtr5g089850, Medtr5g089900, Medtr5g089980,
Medtr5g090200, Medtr5g090340, Medtr5g090345, Medtr5g090430, Medtr5g090620, Medtr5g090920, Medtr5g090950, Medtr5g091060, Medtr5g091135, Medtr5g091520, Medtr5g091610, Medtr5g092750, Medtr5g092960, Medtr5g093030, Medtr5g093550, Medtr5g093750, Medtr5g094510, Medtr5g094645, Medtr5g094790, Medtr5g095810, Medtr5g095960, Medtr5g096050, Medtr5g096070, Medtr5g096650, Medtr5g096950,
Medtr5g097200, Medtr5g097460, Medtr5g097610, Medtr5g097890, Medtr5g098430, Medtr5g098590, Medtr5g098640, Medtr5g098690, Medtr5g098973, Medtr5g099190, Medtr5g459450, Medtr5g460740, Medtr6g003970, Medtr6g003980, Medtr6g004160, Medtr6g004370, Medtr6g004480, Medtr6g004590, Medtr6g004780, Medtr6g005150, Medtr6g005260, Medtr6g007985, Medtr6g008015, Medtr6g011510, Medtr6g011550,
Medtr6g011790, Medtr6g012420, Medtr6g012710, Medtr6g013230, Medtr6g013270, Medtr6g013425, Medtr6g014190, Medtr6g014310, Medtr6g014720, Medtr6g015450, Medtr6g016655, Medtr6g016765, Medtr6g017200, Medtr6g018315, Medtr6g021760, Medtr6g021970, Medtr6g022050, Medtr6g023210, Medtr6g024055, Medtr6g024090, Medtr6g024200, Medtr6g024380, Medtr6g024400, Medtr6g026760, Medtr6g027010,
Medtr6g027660, Medtr6g027890, Medtr6g027990, Medtr6g029350, Medtr6g029470, Medtr6g033015, Medtr6g033540, Medtr6g033545, Medtr6g033695, Medtr6g033705, Medtr6g033730, Medtr6g033890, Medtr6g036530, Medtr6g036660, Medtr6g036750, Medtr6g036830, Medtr6g037070, Medtr6g037220, Medtr6g037390, Medtr6g037440, Medtr6g038570, Medtr6g041950, Medtr6g042600, Medtr6g043040, Medtr6g043240,
Medtr6g043390, Medtr6g043490, Medtr6g043790, Medtr6g043810, Medtr6g044390, Medtr6g044850, Medtr6g045277, Medtr6g045377, Medtr6g045603, Medtr6g045720, Medtr6g046030, Medtr6g048040, Medtr6g048130, Medtr6g052193, Medtr6g053240, Medtr6g053340, Medtr6g054070, Medtr6g055980, Medtr6g057580, Medtr6g060845, Medtr6g060860, Medtr6g061230, Medtr6g065425, Medtr6g069850, Medtr6g069860,
Medtr6g071350, Medtr6g071710, Medtr6g072030, Medtr6g072080, Medtr6g072090, Medtr6g072780, Medtr6g073790, Medtr6g075410, Medtr6g075780, Medtr6g076030, Medtr6g076200, Medtr6g077460, Medtr6g078360, Medtr6g080650, Medtr6g081380, Medtr6g082250, Medtr6g082880, Medtr6g083080, Medtr6g083160, Medtr6g084330, Medtr6g084460, Medtr6g084580, Medtr6g084790, Medtr6g085050, Medtr6g086210,
Medtr6g086270, Medtr6g086640, Medtr6g086820, Medtr6g087800, Medtr6g088240, Medtr6g088625, Medtr6g088665, Medtr6g090180, Medtr6g090585, Medtr6g091680, Medtr6g091930, Medtr6g093060, Medtr6g445150, Medtr6g453210, Medtr6g453220, Medtr6g453400, Medtr6g463430, Medtr6g465880, Medtr6g465910, Medtr6g466060, Medtr6g471100, Medtr6g471120, Medtr6g471180, Medtr6g472390, Medtr6g477740,
Medtr6g488290, Medtr7g005720, Medtr7g005770, Medtr7g006220, Medtr7g006260, Medtr7g006390, Medtr7g006590, Medtr7g006750, Medtr7g006890, Medtr7g007340, Medtr7g007370, Medtr7g007530, Medtr7g009060, Medtr7g009065, Medtr7g010180, Medtr7g010790, Medtr7g011500, Medtr7g011520, Medtr7g011910, Medtr7g011920, Medtr7g012870, Medtr7g013730, Medtr7g014340, Medtr7g015050, Medtr7g015060,
Medtr7g015190, Medtr7g015400, Medtr7g015740, Medtr7g016790, Medtr7g016930, Medtr7g016970, Medtr7g017040, Medtr7g017130, Medtr7g017170, Medtr7g017300, Medtr7g018980, Medtr7g021060, Medtr7g021410, Medtr7g021850, Medtr7g022600, Medtr7g022670, Medtr7g022780, Medtr7g023120, Medtr7g023730, Medtr7g023960, Medtr7g024300, Medtr7g025300, Medtr7g025600, Medtr7g025610, Medtr7g026500,
Medtr7g026780, Medtr7g028482, Medtr7g028855, Medtr7g029020, Medtr7g029410, Medtr7g029555, Medtr7g030040, Medtr7g031500, Medtr7g031550, Medtr7g033060, Medtr7g033170, Medtr7g033530, Medtr7g033580, Medtr7g033950, Medtr7g033990, Medtr7g034110, Medtr7g034745, Medtr7g035295, Medtr7g035445, Medtr7g037420, Medtr7g037600, Medtr7g037750, Medtr7g038710, Medtr7g039400, Medtr7g045010,
Medtr7g045120, Medtr7g045808, Medtr7g047610, Medtr7g050450, Medtr7g050460, Medtr7g051090, Medtr7g051400, Medtr7g052100, Medtr7g052170, Medtr7g052220, Medtr7g052330, Medtr7g052340, Medtr7g053220, Medtr7g053560, Medtr7g055590, Medtr7g055700, Medtr7g055890, Medtr7g056183, Medtr7g056257, Medtr7g056290, Medtr7g056383, Medtr7g056503, Medtr7g056530, Medtr7g056760, Medtr7g056830,
Medtr7g057270, Medtr7g057340, Medtr7g057540, Medtr7g058500, Medtr7g059155, Medtr7g060270, Medtr7g060960, Medtr7g060990, Medtr7g061010, Medtr7g061012, Medtr7g061360, Medtr7g062950, Medtr7g063040, Medtr7g063340, Medtr7g063570, Medtr7g064160, Medtr7g064870, Medtr7g065100, Medtr7g065615, Medtr7g066790, Medtr7g066900, Medtr7g066990, Medtr7g067340, Medtr7g067510, Medtr7g068260,
Medtr7g068350, Medtr7g068700, Medtr7g069420, Medtr7g069535, Medtr7g069890, Medtr7g070715, Medtr7g070790, Medtr7g070880, Medtr7g071210, Medtr7g071820, Medtr7g073110, Medtr7g074240, Medtr7g074260, Medtr7g075090, Medtr7g075170, Medtr7g075185, Medtr7g075210, Medtr7g075545, Medtr7g075810, Medtr7g075820, Medtr7g075940, Medtr7g076703, Medtr7g076707, Medtr7g077910, Medtr7g078040,
Medtr7g078200, Medtr7g078390, Medtr7g078780, Medtr7g080260, Medtr7g080270, Medtr7g080590, Medtr7g081340, Medtr7g081650, Medtr7g081705, Medtr7g081715, Medtr7g082400, Medtr7g083750, Medtr7g083920, Medtr7g084200, Medtr7g084230, Medtr7g084805, Medtr7g086830, Medtr7g087190, Medtr7g087760, Medtr7g087790, Medtr7g088250, Medtr7g088300, Medtr7g088560, Medtr7g088750, Medtr7g090010,
Medtr7g092020, Medtr7g092310, Medtr7g092450, Medtr7g092910, Medtr7g092950, Medtr7g093015, Medtr7g093060, Medtr7g093320, Medtr7g093580, Medtr7g093630, Medtr7g093860, Medtr7g094120, Medtr7g094300, Medtr7g095660, Medtr7g095740, Medtr7g096060, Medtr7g096260, Medtr7g097140, Medtr7g098080, Medtr7g098360, Medtr7g098930, Medtr7g099070, Medtr7g099220, Medtr7g099350, Medtr7g100420,
Medtr7g100520, Medtr7g100680, Medtr7g100820, Medtr7g100940, Medtr7g101910, Medtr7g102790, Medtr7g103360, Medtr7g103920, Medtr7g104630, Medtr7g104905, Medtr7g105010, Medtr7g105910, Medtr7g106100, Medtr7g106120, Medtr7g106390, Medtr7g106710, Medtr7g107400, Medtr7g107440, Medtr7g107450, Medtr7g108540, Medtr7g108735, Medtr7g108760, Medtr7g110660, Medtr7g110960, Medtr7g111550,
Medtr7g111850, Medtr7g112530, Medtr7g113340, Medtr7g113450, Medtr7g113500, Medtr7g113890, Medtr7g115220, Medtr7g115250, Medtr7g116210, Medtr7g116680, Medtr7g116725, Medtr7g116990, Medtr7g117095, Medtr7g117410, Medtr7g117685, Medtr7g118050, Medtr7g118070, Medtr7g405860, Medtr7g406950, Medtr7g407070, Medtr7g445200, Medtr7g445530, Medtr7g445600, Medtr7g445710, Medtr7g445870,
Medtr7g446320, Medtr7g446330, Medtr7g446450, Medtr7g446480, Medtr7g450780, Medtr7g451160, Medtr7g451250, Medtr7g451390, Medtr8g006230, Medtr8g006430, Medtr8g006640, Medtr8g007135, Medtr8g007345, Medtr8g007520, Medtr8g008730, Medtr8g008830, Medtr8g009073, Medtr8g009120, Medtr8g009495, Medtr8g009900, Medtr8g011100, Medtr8g011110, Medtr8g011120, Medtr8g011140, Medtr8g011430,
Medtr8g011570, Medtr8g012190, Medtr8g012410, Medtr8g012780, Medtr8g013000, Medtr8g014410, Medtr8g015910, Medtr8g015930, Medtr8g016140, Medtr8g017030, Medtr8g017060, Medtr8g017260, Medtr8g018445, Medtr8g018620, Medtr8g018710, Medtr8g018830, Medtr8g019115, Medtr8g020310, Medtr8g022580, Medtr8g022600, Medtr8g023270, Medtr8g023490, Medtr8g023540, Medtr8g027465, Medtr8g027525,
Medtr8g027545, Medtr8g027595, Medtr8g027715, Medtr8g027780, Medtr8g028220, Medtr8g028545, Medtr8g028555, Medtr8g028665, Medtr8g028790, Medtr8g028895, Medtr8g030480, Medtr8g030490, Medtr8g031580, Medtr8g032055, Medtr8g032100, Medtr8g032210, Medtr8g032540, Medtr8g032590, Medtr8g032850, Medtr8g035490, Medtr8g035745, Medtr8g036020, Medtr8g036190, Medtr8g037205, Medtr8g037275,
Medtr8g037760, Medtr8g037965, Medtr8g038870, Medtr8g039340, Medtr8g039470, Medtr8g039980, Medtr8g040170, Medtr8g040420, Medtr8g040610, Medtr8g040640, Medtr8g040680, Medtr8g040820, Medtr8g041270, Medtr8g042355, Medtr8g043430, Medtr8g045110, Medtr8g045190, Medtr8g045280, Medtr8g045410, Medtr8g045467, Medtr8g046075, Medtr8g046080, Medtr8g046180, Medtr8g051470, Medtr8g051480,
Medtr8g051510, Medtr8g051620, Medtr8g054320, Medtr8g055880, Medtr8g057130, Medtr8g058420, Medtr8g058470, Medtr8g058537, Medtr8g059135, Medtr8g059190, Medtr8g059210, Medtr8g060470, Medtr8g060830, Medtr8g060960, Medtr8g062157, Medtr8g062300, Medtr8g063050, Medtr8g063090, Medtr8g063810, Medtr8g064830, Medtr8g064910, Medtr8g065645, Medtr8g066470, Medtr8g066600, Medtr8g067570,
Medtr8g068060, Medtr8g068670, Medtr8g069000, Medtr8g069277, Medtr8g069515, Medtr8g069550, Medtr8g069555, Medtr8g070520, Medtr8g070950, Medtr8g070970, Medtr8g071070, Medtr8g071180, Medtr8g071820, Medtr8g072810, Medtr8g072950, Medtr8g073545, Medtr8g073550, Medtr8g073710, Medtr8g073720, Medtr8g074100, Medtr8g074390, Medtr8g074880, Medtr8g074940, Medtr8g076320, Medtr8g076510,
Medtr8g076870, Medtr8g076920, Medtr8g077430, Medtr8g077440, Medtr8g077500, Medtr8g077610, Medtr8g077700, Medtr8g078850, Medtr8g079010, Medtr8g079030, Medtr8g079390, Medtr8g079400, Medtr8g079750, Medtr8g080100, Medtr8g080210, Medtr8g081060, Medtr8g083240, Medtr8g083300, Medtr8g085680, Medtr8g086810, Medtr8g088220, Medtr8g088310, Medtr8g089030, Medtr8g089320, Medtr8g089342,
Medtr8g089348, Medtr8g089370, Medtr8g089435, Medtr8g089685, Medtr8g089765, Medtr8g089770, Medtr8g089925, Medtr8g090105, Medtr8g090210, Medtr8g090335, Medtr8g091995, Medtr8g092080, Medtr8g092230, Medtr8g092290, Medtr8g092420, Medtr8g092620, Medtr8g092630, Medtr8g093650, Medtr8g093860, Medtr8g093950, Medtr8g093970, Medtr8g094560, Medtr8g094820, Medtr8g094880, Medtr8g094905,
Medtr8g096290, Medtr8g096500, Medtr8g096810, Medtr8g098260, Medtr8g099065, Medtr8g099070, Medtr8g099425, Medtr8g099515, Medtr8g099575, Medtr8g100050, Medtr8g101930, Medtr8g102270, Medtr8g102530, Medtr8g104080, Medtr8g104250, Medtr8g104420, Medtr8g105060, Medtr8g105560, Medtr8g105790, Medtr8g105820, Medtr8g106080, Medtr8g106140, Medtr8g106415, Medtr8g106630, Medtr8g106725,
Medtr8g106795, Medtr8g107280, Medtr8g107310, Medtr8g107490, Medtr8g442260, Medtr8g442370, Medtr8g442650, Medtr8g442780, Medtr8g445160, Medtr8g445780, Medtr8g447320, Medtr8g447390, Medtr8g463620, Medtr8g464010, Medtr8g464140, Medtr8g464150, Medtr8g464910, Medtr8g465470, Medtr8g466270, Medtr8g466300, Medtr8g466670, Medtr8g467720, Medtr8g468810, Medtr8g468820, Medtr8g468830,
Medtr8g468840, Medtr8g468960, Medtr8g469680, Medtr8g469700, Medtr8g469960, Medtr8g487700

Regulon: Medtr1g043350 targets
